Organism: Oryza sativa Japonica Group
Source: MapMan bin assignment (MapMan store resource 541)

MSBQ-methyltransferase (2):
- LOC107277102 (2-methyl-6-phytyl-1,4-hydroquinone methyltransferase 1, chloroplastic-like)
- LOC4352791 (2-methyl-6-phytyl-1,4-hydroquinone methyltransferase 2, chloroplastic-like)

Accessory protein activities (1):
LOC4350081

MapMan bin: Coenzyme metabolism > prenylquinone biosynthesis > plastoquinone biosynthesis
Identifier: 7.8.4
Parent bin: Coenzyme metabolism > prenylquinone biosynthesis
Child terms with annotated genes: Coenzyme metabolism > prenylquinone biosynthesis > plastoquinone biosynthesis > MSBQ-methyltransferase (APG1) (2); Coenzyme metabolism > prenylquinone biosynthesis > plastoquinone biosynthesis > accessory protein activities (1)
